Organism: Digitaria exilis
Source: MapMan bin assignment (PLAZA 5.0)

Genes assigned to this bin (4):
Dexi5A01G0032410, Dexi5B01G0032550, Dexi5B01G0033280, Dexi5A01G0033110

MapMan bin: RNA biosynthesis > RNA polymerase II-dependent transcription > transcription co-activation > TAF module shared with SAGA/TFIId complexes > component TAF12
Identifier: 15.3.4.1.5
Parent bin: RNA biosynthesis > RNA polymerase II-dependent transcription > transcription co-activation > TAF module shared with SAGA/TFIId complexes
